Transcription factor GATA-4 (Gata4, UniProt Q9QZK4)

Organism: Mus musculus

Function:
Transcriptional activator that binds to the consensus sequence 5'-AGATAG-3' and plays a key role in cardiac development (By similarity). In cooperation with TBX5, it binds to cardiac super-enhancers and promotes cardiomyocyte gene expression, while it downregulates endocardial and endothelial gene expression (By similarity). Involved in bone morphogenetic protein (BMP)-mediated induction of cardiac-specific gene expression (By similarity). Binds to BMP response element (BMPRE) DNA sequences within cardiac activating regions (By similarity). Acts as a transcriptional activator of ANF in cooperation with NKX2-5 (PubMed:9584153). Promotes cardiac myocyte enlargement (By similarity). Required during testicular development (By similarity). May play a role in sphingolipid signaling by regulating the expression of sphingosine-1-phosphate degrading enzyme, spingosine-1-phosphate lyase (By similarity).

Regulation:
Serum response factor activates (+) [Serum response factor:Transcription factor GATA-4:Homeobox protein Nkx-2.5]
Transcription factor GATA-4 activates (+) [Serum response factor:Transcription factor GATA-4:Homeobox protein Nkx-2.5]
Homeobox protein Nkx-2.5 activates (+) [Serum response factor:Transcription factor GATA-4:Homeobox protein Nkx-2.5]
[Serum response factor:Transcription factor GATA-4:Homeobox protein Nkx-2.5] activates (+) [Serum response factor:Transcription factor GATA-4:Homeobox protein Nkx-2.5]